L-tryptophan biosynthesis in Polyangium fumosum

Class: Amino-acid biosynthesis. Proteins placed by automatic annotation (unreviewed entries).

Sub-pathway: L-tryptophan from chorismate
Step 2 of 5: anthranilate phosphoribosyltransferase (EC 2.4.2.18). Genes: trpD (E8A74_47995, A0A4U1ILC8)
  N-(5-phospho-beta-D-ribosyl)anthranilate + diphosphate = 5-phospho-alpha-D-ribose 1-diphosphate + anthranilate [RHEA:11768]
Step 3 of 5: phosphoribosylanthranilate isomerase (EC 5.3.1.24). Genes: trpF (E8A74_16565, A0A4U1JEF6), trpF (E8A74_08040, A0A4U1JGG1)
  N-(5-phospho-beta-D-ribosyl)anthranilate = 1-(2-carboxyphenylamino)-1-deoxy-D-ribulose 5-phosphate [RHEA:21540]
Step 4 of 5: indole-3-glycerol-phosphate synthase (EC 4.1.1.48). Genes: E8A74_47990 (A0A4U1IL02)
  1-(2-carboxyphenylamino)-1-deoxy-D-ribulose 5-phosphate + H(+) = (1S,2R)-1-C-(indol-3-yl)glycerol 3-phosphate + CO2 + H2O [RHEA:23476]
Step 5 of 5: tryptophan synthase (EC 4.2.1.20). Genes: trpB (E8A74_08025, A0A4U1JGD4), trpA (E8A74_08020, A0A4U1JI21)
  (1S,2R)-1-C-(indol-3-yl)glycerol 3-phosphate + L-serine = D-glyceraldehyde 3-phosphate + L-tryptophan + H2O [RHEA:10532]
